Organism: Actinomadura verrucosospora. Proteins placed by automatic annotation (unreviewed entries).

Sub-pathway: UMP from uracil
Step 1 of 1: uracil phosphoribosyltransferase (EC 2.4.2.9). Genes: upp (ACTIVE_5458, A0A7D3VUP5)
  UMP + diphosphate = 5-phospho-alpha-D-ribose 1-diphosphate + uracil [RHEA:13017]

Pathway: UMP biosynthesis via salvage pathway (pyrimidine metabolism) in Actinomadura verrucosospora.
